EMBL GEMs Leisingera daeponensis DSM 23529: Arginine and proline metabolism
Organism: Leisingera daeponensis DSM 23529
40 reactions and 42 genes.
The model file names no subsystems; reactions are grouped by the subsystem or pathway that their identifiers have in BiGG, VMH, KEGG or MetaCyc, so a group may be only a fragment of its pathway.

reaction | equation | compartment | EC | gene rule | PMID
Acetylornithine deacetylase | N2-Acetyl-L-ornithine + H2O -> Acetate + Ornithine | cytosol | 3.5.1.16 | WP_027245980.1 | -
Ornithine carbamoyltransferase | Carbamoyl phosphate + Ornithine <-> L-Citrulline + H+ + Phosphate | cytosol | 2.1.3.3 | WP_027244394.1 | -
Argininosuccinate synthase | L-Aspartate + ATP + L-Citrulline -> AMP + N(omega)-(L-Arginino)succinate + H+ + Diphosphate | cytosol | 6.3.4.5 | WP_027245233.1 | -
Argininosuccinate lyase | N(omega)-(L-Arginino)succinate <-> L-Arginine + Fumarate | cytosol | 4.3.2.1 | WP_027244605.1 | -
Arginine decarboxylase | L-Arginine + H+ -> Agmatine + CO2 | cytosol | 4.1.1.19 | WP_036760815.1 | -
Agmatinase | Agmatine + H2O -> Putrescine + Urea | cytosol | 3.5.3.11 | WP_027246028.1 | -
Putrescine Transaminase | 2-Oxoglutarate + Putrescine -> 4-Aminobutanal + L-Glutamate | cytosol | 2.6.1.82 | - | -
Aminobutyraldehyde dehydrogenase | 4-Aminobutanal + H2O + NAD+ -> 4-Aminobutanoate + 2 H+ + NADH | cytosol | 1.2.1.3 | WP_027245056.1 | -
4-aminobutyrate transaminase | 4-Aminobutanoate + 2-Oxoglutarate -> L-Glutamate + Succinic semialdehyde | cytosol | 2.6.1.19 | WP_027244395.1 | -
N-acetylglutamate synthase | Acetyl-CoA + L-Glutamate -> N-Acetyl-L-glutamate + CoA + H+ | cytosol | 2.3.1.1 | WP_027245256.1 | -
Acetylglutamate kinase | N-Acetyl-L-glutamate + ATP -> N-Acetyl-L-glutamyl 5-phosphate + ADP | cytosol | 2.7.2.8 | WP_008556475.1 | -
N-acetyl-g-glutamyl-phosphate reductase | N-Acetyl-L-glutamate 5-semialdehyde + NADP+ + Phosphate <-> N-Acetyl-L-glutamyl 5-phosphate + H+ + NADPH | cytosol | 1.2.1.38 | - | -
Acetylornithine transaminase | N2-Acetyl-L-ornithine + 2-Oxoglutarate <-> N-Acetyl-L-glutamate 5-semialdehyde + L-Glutamate | cytosol | 2.6.1.11 | WP_027244395.1 | -
N-acetylornithine deacetylase | N-Acetyl-L-glutamate 5-semialdehyde + H2O -> Acetate + L-Glutamate 5-semialdehyde | cytosol | - | WP_027245980.1 | -
L-glutamate 5-semialdehyde dehydratase (spontaneous) | L-Glutamate 5-semialdehyde -> 1-Pyrroline-5-carboxylate + H+ + H2O | cytosol | - | none (spontaneous) | -
1-pyrroline-5-carboxylate dehydrogenase | 1-Pyrroline-5-carboxylate + 2 H2O + NAD+ -> L-Glutamate + H+ + NADH | cytosol | 1.5.1.12 | WP_027244214.1 | -
Glutamate 5-kinase | ATP + L-Glutamate -> ADP + L-Glutamate 5-phosphate | cytosol | 2.7.2.11 | WP_008556920.1 | -
Glutamate-5-semialdehyde dehydrogenase | L-Glutamate 5-phosphate + H+ + NADPH -> L-Glutamate 5-semialdehyde + NADP+ + Phosphate | cytosol | 1.2.1.41 | WP_027243946.1 | -
2-keto-4-methylthiobutyrate transamination | L-Glutamate + 2-keto-4-methylthiobutyrate -> 2-Oxoglutarate + L-Methionine | cytosol | 2.6.1.5, 2.6.1.57 | WP_008557506.1 or WP_027244824.1 | -
Ornithine transaminase | 2-Oxoglutarate + Ornithine -> L-Glutamate + L-Glutamate 5-semialdehyde | cytosol | 2.6.1.13 | WP_027244395.1 | -
Pyrroline-5-carboxylate reductase | 1-Pyrroline-5-carboxylate + 2 H+ + NADPH -> NADP+ + L-Proline | cytosol | 1.5.1.2 | WP_027244428.1 | -
Proline dehydrogenase | FAD + L-Proline -> 1-Pyrroline-5-carboxylate + FADH2 + H+ | cytosol | 1.5.99.8 | WP_027244214.1 | -
Pyrroline-5-carboxylate reductase(nadh) | 1-Pyrroline-5-carboxylate + 2 H+ + NADH -> NAD+ + L-Proline | cytosol | 1.5.99.8 | WP_027244428.1 | -
Gamma-hydroxybutyrate dehydrogenase (NADH) | H+ + NADH + Succinic semialdehyde <-> Gamma-hydroxybutyrate + NAD+ | cytosol | 1.1.1.61 | - | -
Succinate-semialdehyde dehydrogenase (NAD) | H2O + NAD+ + Succinic semialdehyde -> 2 H+ + NADH + Succinate | cytosol | 1.2.1.24 | WP_027243466.1 or WP_027244544.1 or WP_027244844.1 or WP_027245758.1 or WP_027245930.1 | -
Succinate-semialdehyde dehydrogenase (NADP) | H2O + NADP+ + Succinic semialdehyde -> 2 H+ + NADPH + Succinate | cytosol | 1.2.1.79 | WP_027244544.1 or WP_027244844.1 or WP_027245064.1 or WP_027245544.1 or WP_027245758.1 or WP_027245930.1 | -
Spermidine synthase | S-Adenosylmethioninamine + Putrescine -> 5-Methylthioadenosine + H+ + Spermidine | cytosol | 2.5.1.16 | WP_027243823.1 or WP_027244662.1 | -
5  methylthioadenosine phosphorylase | 5-Methylthioadenosine + Phosphate -> Adenine + 5-Methylthio-5-deoxy-D-ribose 1-phosphate | cytosol | 2.4.2.28 | WP_036760392.1 | -
5-methylthioribose-1-phosphate isomerase | 5-Methylthio-5-deoxy-D-ribose 1-phosphate <-> 5-Methylthio-5-deoxy-D-ribulose 1-phosphate | cytosol | 5.3.1.23 | WP_027243928.1 | -
5-Methylthio-5-deoxy-D-ribulose 1-phosphate dehydratase | 5-Methylthio-5-deoxy-D-ribulose 1-phosphate -> H2O + 2,3-diketo-5-methylthio-1-phosphopentane | cytosol | 4.2.1.109 | - | -
2,3-diketo-5-methylthio-1-phosphopentane degradation reaction | 3 H2O + 2 NAD+ + 2,3-diketo-5-methylthio-1-phosphopentane -> Formate + 4 H+ + 2 NADH + Phosphate + 2-keto-4-methylthiobutyrate | cytosol | - | - | -
L Arginine pyruvate transaminase | L-Arginine + Pyruvate <-> L-Alanine + 2-Oxoarginine | cytosol | 2.6.1.84 | WP_027245786.1 | -
Oxoarginine decarboxylase | H+ + 2-Oxoarginine -> CO2 + 4-Guanidinobutanal | cytosol | 4.1.1.75 | WP_027245785.1 | -
4 Guanidinobutanoate | H2O + NAD+ + 4-Guanidinobutanal -> 2 H+ + NADH + 4 Guanidinobutanoate | cytosol | 1.2.1.54 | WP_084204420.1 | -
4-Guanidinobutanoate amidinohydrolase | H2O + 4 Guanidinobutanoate -> 4-Aminobutanoate + Urea | cytosol | 3.5.3.7 | WP_008555940.1 | -
Ornithine cyclodeaminase | Ornithine -> Ammonium + L-Proline | cytosol | 4.3.1.12 | WP_027243922.1 or WP_027245922.1 or WP_027246034.1 | -
Ornithine Decarboxylase | H+ + Ornithine -> CO2 + Putrescine | cytosol | 4.1.1.17 | WP_027244223.1 or WP_036760596.1 | -
Adenosylmethionine decarboxylase | S-Adenosyl-L-methionine + H+ -> S-Adenosylmethioninamine + CO2 | cytosol | 4.1.1.50 | WP_027243824.1 | -
Aminopeptidase (pro-gly) | H2O + L-Prolinylglycine -> Glycine + L-Proline | cytosol | - | WP_027243569.1 or WP_027243748.1 or WP_027245411.1 | -
Carbamoyl-phosphate synthase (glutamine-hydrolysing) | 2 ATP + L-Glutamine + H2O + Bicarbonate -> 2 ADP + Carbamoyl phosphate + L-Glutamate + 2 H+ + Phosphate | cytosol | 6.3.5.5 | WP_008556709.1 or WP_027244423.1 or (WP_008556709.1 and WP_027244423.1) | -

Genes: WP_027244395.1, WP_027245056.1, WP_008556475.1, WP_027245256.1, WP_027245980.1, WP_027243824.1, WP_027246028.1, WP_027243569.1, WP_027243748.1, WP_027245411.1, WP_036760815.1, WP_027244605.1, WP_027245233.1, WP_027245786.1, WP_008556709.1, WP_027244423.1, WP_027243946.1, WP_084204420.1, WP_008556920.1, WP_008555940.1, WP_036760392.1, WP_027243928.1, WP_027245785.1, WP_027244394.1, WP_027243922.1, WP_027245922.1, WP_027246034.1, WP_027244223.1, WP_036760596.1, WP_027244214.1, WP_027244428.1, WP_027243823.1, WP_027244662.1, WP_027243466.1, WP_027244544.1, WP_027244844.1, WP_027245758.1, WP_027245930.1, WP_027245064.1, WP_027245544.1, WP_008557506.1, WP_027244824.1